A KEGG organism pathway
Organism: Pelagibacterium nitratireducens (Prokaryotes > Bacteria > Alphaproteobacteria > Pelagibacterium)
Genes are placed on KEGG's reference pathway by orthology. The organism may not use every step.
Only part of this genome's gene assignments is listed here.

Reactions
  sn-Glycerol 3-phosphate <=> Glycerone phosphate. sn-Glycerol 3-phosphate + FAD <=> Glycerone phosphate + FADH2 (R00848, EC 1.1.5.3). Catalysed by glycerol-3-phosphate dehydrogenase: glpD (V6617_11875).
  sn-Glycerol 3-phosphate => 1-Acyl-sn-glycerol 3-phosphate. Acyl phosphate + sn-Glycerol 3-phosphate <=> 1-Acyl-sn-glycerol 3-phosphate + Orthophosphate (R12241, EC 2.3.1.275). Catalysed by acyl phosphate:glycerol-3-phosphate acyltransferase: plsY (V6617_08820).
  CDP-diacylglycerol => Phosphatidylglycerophosphate. CDP-diacylglycerol + sn-Glycerol 3-phosphate <=> CMP + Phosphatidylglycerophosphate (R01801, EC 2.7.8.5). Catalysed by CDP-diacylglycerol---glycerol-3-phosphate 3-phosphatidyltransferase: pgsA (V6617_05900).
  Phosphatidylglycerol => Cardiolipin. 2 Phosphatidylglycerol <=> Cardiolipin + Glycerol (R07390, EC 2.7.8.-). Catalysed by cardiolipin synthase A/B: cls (V6617_10895).

This pathway is Glycerophospholipid metabolism - Pelagibacterium nitratireducens.
KEGG pathway pnf00564
Class: Metabolism > Lipid metabolism
